Pathway: Biotin metabolism - Haemophilus pittmaniae
KEGG pathway hpit00780
Organism: Haemophilus pittmaniae (Prokaryotes > Bacteria > other Gammaproteobacteria > Haemophilus)
Derived from the reference map by orthology, which does not show that the pathway is active here.
Class: Metabolism > Metabolism of cofactors and vitamins

Pimeloyl-ACP biosynthesis, BioC-BioH pathway, malonyl-ACP => pimeloyl-ACP (module M00572, partly present):
Step 1: Malonyl-[acyl-carrier protein] => Malonyl-[acp] methyl ester. Reaction R09543. No gene is listed for this step.
Step 2: Malonyl-[acp] methyl ester => 3-Ketoglutaryl-[acp] methyl ester. Malonyl-[acp] methyl ester + Malonyl-[acyl-carrier protein] <=> 3-Ketoglutaryl-[acp] methyl ester + CO2 + Acyl-carrier protein (R10115, EC 2.3.1.179, 2.3.1.41). Catalysed by 3-oxoacyl-[acyl-carrier-protein] synthase I: fabF_1 (NCTC13334_00395), fabF_3 (NCTC13334_00620), fabB (NCTC13334_01881); 3-oxoacyl-[acyl-carrier-protein] synthase II: fabF_2 (NCTC13334_00398).
Step 3: 3-Ketoglutaryl-[acp] methyl ester => 3-Hydroxyglutaryl-[acp] methyl ester. 3-Ketoglutaryl-[acp] methyl ester + NADPH + H+ <=> 3-Hydroxyglutaryl-[acp] methyl ester + NADP+ (R10116, EC 1.1.1.100). Catalysed by 3-oxoacyl-[acyl-carrier protein] reductase: fabG_1 (NCTC13334_00397), fabG_2 (NCTC13334_00845).
Step 4: 3-Hydroxyglutaryl-[acp] methyl ester => Enoylglutaryl-[acp] methyl ester. 3-Hydroxyglutaryl-[acp] methyl ester <=> Enoylglutaryl-[acp] methyl ester + H2O (R10117, EC 4.2.1.59). Catalysed by 3-hydroxyacyl-[acyl-carrier-protein] dehydratase: fabZ (NCTC13334_00945).
Step 5: Enoylglutaryl-[acp] methyl ester => Glutaryl-[acp] methyl ester. Enoylglutaryl-[acp] methyl ester + NADPH + H+ <=> Glutaryl-[acp] methyl ester + NADP+ (R10118, EC 1.3.1.10). Catalysed by enoyl-[acyl-carrier protein] reductase I: fabI (NCTC13334_01339).
Step 6: Glutaryl-[acp] methyl ester => 3-Ketopimeloyl-[acp] methyl ester. Glutaryl-[acp] methyl ester + Malonyl-[acyl-carrier protein] <=> 3-Ketopimeloyl-[acp] methyl ester + CO2 + Acyl-carrier protein (R10119, EC 2.3.1.179, 2.3.1.41). Catalysed by 3-oxoacyl-[acyl-carrier-protein] synthase I: fabF_1, fabF_3, fabB; 3-oxoacyl-[acyl-carrier-protein] synthase II: fabF_2.
Step 7: 3-Ketopimeloyl-[acp] methyl ester => 3-Hydroxypimeloyl-[acp] methyl ester. 3-Ketopimeloyl-[acp] methyl ester + NADPH + H+ <=> 3-Hydroxypimeloyl-[acp] methyl ester + NADP+ (R10120, EC 1.1.1.100). Catalysed by 3-oxoacyl-[acyl-carrier protein] reductase: fabG_1, fabG_2.
Step 8: 3-Hydroxypimeloyl-[acp] methyl ester => Enoylpimeloyl-[acp] methyl ester. 3-Hydroxypimeloyl-[acp] methyl ester <=> Enoylpimeloyl-[acp] methyl ester + H2O (R10121, EC 4.2.1.59). Catalysed by 3-hydroxyacyl-[acyl-carrier-protein] dehydratase: fabZ.
Step 9: Enoylpimeloyl-[acp] methyl ester => Pimeloyl-[acyl-carrier protein] methyl ester. Enoylpimeloyl-[acp] methyl ester + NADPH + H+ <=> Pimeloyl-[acyl-carrier protein] methyl ester + NADP+ (R10122, EC 1.3.1.10). Catalysed by enoyl-[acyl-carrier protein] reductase I: fabI.
Step 10: Pimeloyl-[acyl-carrier protein] methyl ester => Pimeloyl-[acyl-carrier protein]. Reaction R09725. No gene is listed for this step.

Further reactions:
* 7,8-Diaminononanoate => Dethiobiotin. ATP + 7,8-Diaminononanoate + CO2 <=> ADP + Orthophosphate + Dethiobiotin (R03182, EC 6.3.3.3). Catalysed by dethiobiotin synthetase: bioD1 (NCTC13334_01732).
* Dethiobiotin => Biotin. Dethiobiotin + Sulfur donor + 2 S-Adenosyl-L-methionine + 2 e- + 2 H+ <=> Biotin + 2 L-Methionine + 2 5'-Deoxyadenosine (R01078, EC 2.8.1.6). Catalysed by biotin synthase: bioB (NCTC13334_01317).
* 8-Amino-7-(carboxyamino)nonanoate => Dethiobiotin. 8-Amino-7-(carboxyamino)nonanoate + ATP <=> Dethiobiotin + ADP + Orthophosphate (R12934, EC 6.3.3.3). Catalysed by dethiobiotin synthetase: bioD1.
* Biotin => Biotinyl-5'-AMP. ATP + Biotin <=> Diphosphate + Biotinyl-5'-AMP (R01074, EC 6.3.4.15). Catalysed by BirA family transcriptional regulator, biotin operon repressor / biotin---[acetyl-CoA-carboxylase] ligase: birA (NCTC13334_01485).
* Biotinyl-5'-AMP => Holo-[carboxylase]. Biotinyl-5'-AMP + Apo-[carboxylase] <=> AMP + Holo-[carboxylase] (R05145, EC 6.3.4.15). Catalysed by BirA family transcriptional regulator, biotin operon repressor / biotin---[acetyl-CoA-carboxylase] ligase: birA.
